Disease: primary hyperparathyroidism
Species: Mus musculus
Database: Rat Genome Database disease ontology annotations
Description: A hyperparathyroidism that is characterized by overproduction of parathyroid hormone and elevated levels of calcium in the blood.
Identifier: DOID:11202
Synonyms: familial primary hyperparathyroidism
Parent terms: is a hyperparathyroidism
Child terms with annotated genes: Hyperparathyroidism, Neonatal Severe Primary (1); Hyperparathyroidism 2 (1); Familial Isolated Hyperparathyroidism (3)
Evidence codes: ISO sequence orthology

Genes annotated directly (8):
- Casr (calcium-sensing receptor): ISO from ClinVar PMID:10935495
- Cdkn1b (cyclin dependent kinase inhibitor 1B): ISO from ClinVar PMID:21289244
- Col4a4 (collagen, type IV, alpha 4): ISO from ClinVar PMID:12028435
- Men1 (multiple endocrine neoplasia 1): ISO from ClinVar PMID:25741868
- Mir30e (microRNA 30e): susceptibility, ISO PMID:31280217
- Pth (parathyroid hormone): ISO from ClinVar PMID:1425431; ISO PMID:23447517
- Vdr (vitamin D (1,25-dihydroxyvitamin D3) receptor): susceptibility, ISO PMID:9070272
- Zfx (zinc finger protein X-linked): ISO from ClinVar

Further genes annotated to more specific terms (2):
Gcm2, Cdc73
